Organism: Vigna radiata var. radiata. Proteins placed by automatic annotation (unreviewed entries).

Sub-pathway: protoheme from protoporphyrin-IX
Step 1 of 1: protoporphyrin ferrochelatase (EC 4.98.1.1). Genes: LOC106755984 (A0A1S3TIY2), LOC106769019 (A0A1S3UV40), LOC106752752 (A0A3Q0EPD0)
  heme b + 2 H(+) = protoporphyrin IX + Fe(2+) [RHEA:22584]

Pathway: protoheme biosynthesis (porphyrin-containing compound metabolism) in Vigna radiata var. radiata.
